Gut microbiome atlas model msp_0149: genome-scale metabolic model of unclassified Bacteroides (metagenomic species pangenome msp_0149)
An automatically built model of a metagenomic species pangenome from the Human Gut Microbiome Atlas. It has no gene rules.

The model has 1747 reactions, 1663 metabolites and 0 genes. Metabolites by compartment: cytosol 1508, boundary 150, extracellular 4, extracellularC 1.
The model file names no subsystems; reactions are grouped by the subsystem or pathway that their identifiers have in BiGG, VMH, KEGG or MetaCyc, so a group may be only a fragment of its pathway.

Subsystems (reactions, genes):
- Reactions with no subsystem: 509, 0
- Transport: 163, 0
- Exchange and demand reactions: 141, 0
- Purine metabolism: 69, 0
- Fatty acid biosynthesis: 48, 0
- Pyrimidine metabolism: 46, 0
- Glycine, serine and threonine metabolism: 25, 0
- Cysteine and methionine metabolism: 24, 0
- Porphyrin and chlorophyll metabolism: 22, 0
- Galactose metabolism: 21, 0
- Starch and sucrose metabolism: 20, 0
- Pentose and glucuronate interconversions: 20, 0
- Amino sugar and nucleotide sugar metabolism: 19, 0
- Arginine and proline metabolism: 19, 0
- Pentose phosphate pathway: 19, 0
- Nicotinate and nicotinamide metabolism: 18, 0
- Alanine, aspartate and glutamate metabolism: 18, 0
- Phenylalanine, tyrosine and tryptophan biosynthesis: 18, 0
- Aminoacyl-tRNA biosynthesis: 18, 0
- Glycolysis / Gluconeogenesis: 17, 0
- One carbon pool by folate: 17, 0
- Folate biosynthesis: 16, 0
- Terpenoid backbone biosynthesis: 16, 0
- Vitamin B6 metabolism: 15, 0
- Lysine biosynthesis: 15, 0
- Fructose and mannose metabolism: 14, 0
- Histidine metabolism: 14, 0
- Pantothenate and CoA biosynthesis: 13, 0
- Pyruvate metabolism: 13, 0
- Ubiquinone and other terpenoid-quinone biosynthesis: 13, 0
- Valine, leucine and isoleucine biosynthesis: 13, 0
- Glycerophospholipid metabolism: 12, 0
- Lipopolysaccharide biosynthesis: 12, 0
- Riboflavin metabolism: 11, 0
- Glyoxylate and dicarboxylate metabolism: 11, 0
- Drug metabolism - other enzymes: 11, 0
- Citrate cycle (TCA cycle): 10, 0
- Propanoate metabolism: 10, 0
- Fatty Acid Degradation: 10, 0
- Thiamine metabolism: 9, 0
- Glycerolipid metabolism: 9, 0
- Butanoate metabolism: 9, 0
- Glutathione metabolism: 8, 0
- Streptomycin biosynthesis: 8, 0
- Valine, leucine and isoleucine degradation: 8, 0
- Peptidoglycan biosynthesis: 8, 0
- Phenylalanine metabolism: 7, 0
- Methane metabolism: 7, 0
- Sphingolipid metabolism: 7, 0
- Ascorbate and aldarate metabolism: 7, 0
- Sulfur metabolism: 6, 0
- Tyrosine metabolism: 6, 0
- Nitrogen metabolism: 5, 0
- Biotin metabolism: 5, 0
- Inositol phosphate metabolism: 5, 0
- Carbon fixation in photosynthetic organisms: 4, 0
- Taurine and hypotaurine metabolism: 4, 0
- D-Glutamine and D-glutamate metabolism: 4, 0
- Primary bile acid biosynthesis: 4, 0
- Steroid hormone biosynthesis: 4, 0
- Polyketide sugar unit biosynthesis: 4, 0
- Lysine degradation: 3, 0
- beta-Alanine metabolism: 3, 0
- Tryptophan metabolism: 3, 0
- Retinol metabolism: 3, 0
- Selenocompound metabolism: 3, 0
- alpha-Linolenic acid metabolism: 3, 0
- Nitrotoluene degradation: 3, 0
- D-Alanine metabolism: 2, 0
- Phosphonate and phosphinate metabolism: 2, 0
- Synthesis and degradation of ketone bodies: 2, 0
- L-idonate degradation: 2, 0
- Cyanoamino acid metabolism: 2, 0
- Penicillin and cephalosporin biosynthesis: 2, 0
- Caprolactam degradation: 2, 0
- Steroid biosynthesis: 2, 0
- Phenylpropanoid biosynthesis: 2, 0
- Butirosin and neomycin biosynthesis: 2, 0
- Naphthalene degradation: 2, 0
- Arachidonic acid metabolism: 2, 0
- adenosylcobalamin biosynthesis II (aerobic): 2, 0
- tetrahydropteridine recycling: 2, 0
- Lipoic acid metabolism: 2, 0
- superpathway of fatty acid biosynthesis II (plant): 2, 0
- Drug metabolism - cytochrome P450: 2, 0
- Chloroalkane and chloroalkene degradation: 2, 0
- (aminomethyl)phosphonate degradation: 1, 0
- Tropane, piperidine and pyridine alkaloid biosynthesis: 1, 0
- pyruvate fermentation to acetate and lactate I: 1, 0
- superoxide radicals degradation: 1, 0
- glucose and glucose-1-phosphate degradation: 1, 0
- superpathway of chorismate metabolism: 1, 0
- S-methyl-5-thio-alpha-D-ribose 1-phosphate degradation II: 1, 0
- pentose phosphate pathway (oxidative branch) I: 1, 0
- beta-alanine biosynthesis II: 1, 0
- glycerol degradation V: 1, 0
- choline-O-sulfate degradation: 1, 0
- superpathway of (Kdo)2-lipid A biosynthesis: 1, 0
- succinoglycan biosynthesis: 1, 0
- D-arabinose degradation II: 1, 0
- 4-hydroxyphenylacetate degradation: 1, 0
- sedoheptulose bisphosphate bypass: 1, 0
- homospermidine biosynthesis: 1, 0
- L-lysine biosynthesis I: 1, 0
- phenylmercury acetate degradation: 1, 0
- methylglyoxal degradation VI: 1, 0
- Benzoate degradation: 1, 0
- superpathway of seleno-compound metabolism: 1, 0
- D-Arginine and D-ornithine metabolism: 1, 0
- lactose degradation II: 1, 0
- Chlorocyclohexane and chlorobenzene degradation: 1, 0
- poly(ribitol phosphate) wall teichoic acid biosynthesis I (B. subtilis): 1, 0
- Biosynthesis of ansamycins: 1, 0
- Biosynthesis of vancomycin group antibiotics: 1, 0
- colanic acid building blocks biosynthesis: 1, 0
- glycine betaine biosynthesis IV (from glycine): 1, 0
- long-chain fatty acid activation: 1, 0
- N-Glycan biosynthesis: 1, 0
- S-adenosyl-L-methionine cycle I: 1, 0
- Ether lipid metabolism: 1, 0
- Glycosphingolipid biosynthesis - ganglio series: 1, 0
- UREA CYCLE: 1, 0
- vancomycin resistance I: 1, 0
- Biosynthesis of unsaturated fatty acids: 1, 0
- Aminobenzoate degradation: 1, 0
- enterobacterial common antigen biosynthesis: 1, 0
- superpathway of cytosolic glycolysis (plants), pyruvate dehydrogenase and TCA cycle: 1, 0
- palmitate biosynthesis I (animals and fungi): 1, 0
- superpathway of branched chain amino acid biosynthesis: 1, 0
- spermine and spermidine degradation I: 1, 0
- superpathway of phospholipid biosynthesis I (bacteria): 1, 0
- Flavone and flavonol biosynthesis: 1, 0
- 1,5-anhydrofructose degradation: 1, 0
- sulfide oxidation III (persulfide dioxygenase): 1, 0
- ketogluconate metabolism: 1, 0
- Limonene and pinene degradation: 1, 0
- ATP biosynthesis: 1, 0
- L-leucine degradation I: 1, 0

Biomass reaction Biomass_Bacteria: 54.613 H2O + 59.98 ATP + 0.001787 NAD + 4.5e-05 NADH + 0.000335 NADPH + 0.000112 NADP + 0.000168 CoA + 0.01128 NH3 + 0.000223 FAD + 0.000223 Pyridoxal phosphate + 0.000223 S-Adenosyl-L-methionine + 0.000279 Acetyl-CoA + 0.2557 L-Glutamate + 0.000223 Heme + 0.003008 Mn2+ + 0.5953 Glycine + 0.003008 Zn2+ + 0.4991 L-Alanine + 0.2091 GTP + 0.3334 L-Lysine + 0.2342 L-Aspartate + 0.000223 GSH + 0.00376 Sulfate + 0.2874 L-Arginine + 0.1298 CTP + 0.2557 L-Glutamine + 0.2097 L-Serine + 0.000223 TPP + 0.003008 Cu2+ + 0.1493 L-Methionine + 0.1401 UTP + 0.004512 Ca2+ + 0.05523 L-Tryptophan + 0.18 L-Phenylalanine + 0.134 L-Tyrosine + 3.1e-05 Malonyl-CoA + 9.8e-05 Succinyl-CoA + 0.08899 L-Cysteine + 0.000223 Tetrahydrofolate + 0.004512 Cl- + 0.4378 L-Leucine + 0.02481 dATP + 0.03327 Putrescine + 0.0921 L-Histidine + 0.000223 5-10-Methylenetetrahydrofolate + 0.2148 L-Proline + 0.2342 L-Asparagine + 0.003008 Co2+ + 0.4119 L-Valine + 0.2465 L-Threonine + 0.000223 10-Formyltetrahydrofolate + 0.000223 Chorismate + 0.000223 Riboflavin + 0.02561 dGTP + 0.007519 Mg + 0.006744 Spermidine + 0.2823 L-Isoleucine + 0.000223 5-Methyltetrahydrofolate + 0.02561 dCTP + 0.02481 TTP + 0.000223 Siroheme + 5.5e-05 Bactoprenyl diphosphate + 0.006767 Fe2+ + 0.006767 fe3 + 0.001345 two linked disacharide tripeptide murein units (uncrosslinked, middle of chain) + 0.000605 two disacharide linked murein units, tripeptide crosslinked tetrapeptide (A2pm->D-ala) (middle of chain) + 0.005381 two linked disacharide tetrapeptide murein units (uncrosslinked, middle of chain) + 0.005448 two disacharide linked murein units, tetrapeptide corsslinked tetrapeptide (A2pm->D-ala) (middle of chain) + 0.000673 three disacharide linked murein units (tetrapeptide crosslinked tetrapeptide (A2pm->D-ala) & tetrapeptide corsslinked tetrapeptide (A2pm->D-ala)) (middle of chain) => 59.81 ADP + 58.8062 Phosphate + 0.7498 PPi + 59.81 H+ + Biomass